L-homocysteine biosynthesis in Nocardia bhagyanarayanae

Class: Amino-acid biosynthesis. Proteins placed by automatic annotation (unreviewed entries).

Sub-pathway: L-homocysteine from S-adenosyl-L-homocysteine
Step 1 of 1: adenosylhomocysteinase (EC 3.13.2.1). Genes: ahcY (FB390_2534, A0A543FAP1)
  S-adenosyl-L-homocysteine + H2O = L-homocysteine + adenosine [RHEA:21708]
